Organism: Mus musculus (translated from human by orthology)
Modification: phosphorylation
Evidence: text mining, prediction, high-throughput screens or automatic expansion of pathway diagrams; not curated as such by hand; the effect may be indirect

Proteins and sites reported downstream:
1. Stat3: Tyr704 [REACH; PMID 31900385]; Tyr705 [REACH; PMID 31900385]

Upstream protein: Ddias